A KEGG organism pathway
Organism: Odoribacter splanchnicus (Prokaryotes > Bacteria > Bacteroidota > Odoribacter)
Genes are placed on KEGG's reference pathway by orthology. The organism may not use every step.

## Genes
  Odosp_1601: RNA polymerase, sigma 70 subunit, RpoD subfamily [K03086]
  Odosp_2088: RNA polymerase, sigma 70 subunit, RpoD subfamily [K03086]
  Odosp_2688: RNA polymerase, sigma 54 subunit, RpoN [K03092]

This pathway is Flagellar assembly - Odoribacter splanchnicus.
KEGG pathway osp02040
Class: Cellular Processes > Cell motility
